Organism: Zophobihabitans entericus. Proteins placed by automatic annotation (unreviewed entries).

Member: D-alanine--D-alanine ligase (EC 6.3.2.4). Genes: ddl (IPMB12_04335, A0A6G9IFA7)
  2 D-alanine + ATP = D-alanyl-D-alanine + ADP + phosphate + H(+) [RHEA:11224]
Member: UDP-N-acetylmuramate dehydrogenase (EC 1.3.1.98). Genes: murB (IPMB12_07485, A0A6G9ICJ6)
  UDP-N-acetyl-alpha-D-muramate + NADP(+) = UDP-N-acetyl-3-O-(1-carboxyvinyl)-alpha-D-glucosamine + NADPH + H(+) [RHEA:12248]
Member: glutamate racemase (EC 5.1.1.3). Genes: murI (IPMB12_04925, A0A6G9IBX2)
  L-glutamate = D-glutamate [RHEA:12813]
Member: UDP-N-acetylmuramoyl-L-alanine--D-glutamate ligase (EC 6.3.2.9). Genes: murD (IPMB12_04315, A0A6G9IBL2)
  UDP-N-acetyl-alpha-D-muramoyl-L-alanine + D-glutamate + ATP = UDP-N-acetyl-alpha-D-muramoyl-L-alanyl-D-glutamate + ADP + phosphate + H(+) [RHEA:16429]
Member: UDP-N-acetylglucosamine 1-carboxyvinyltransferase (EC 2.5.1.7). Genes: murA (IPMB12_11475, A0A6G9IDE5)
  phosphoenolpyruvate + UDP-N-acetyl-alpha-D-glucosamine = UDP-N-acetyl-3-O-(1-carboxyvinyl)-alpha-D-glucosamine + phosphate [RHEA:18681]
Member: UDP-N-acetylmuramate--L-alanine ligase (EC 6.3.2.8). Genes: murC (IPMB12_04330, A0A6G9I9T1)
  UDP-N-acetyl-alpha-D-muramate + L-alanine + ATP = UDP-N-acetyl-alpha-D-muramoyl-L-alanine + ADP + phosphate + H(+) [RHEA:23372]
Member: UDP-N-acetylmuramoyl-L-alanyl-D-glutamate--2,6-diaminopimelate ligase (EC 6.3.2.13). Genes: murE (IPMB12_04300, A0A6G9IAV7)
  UDP-N-acetyl-alpha-D-muramoyl-L-alanyl-D-glutamate + meso-2,6-diaminopimelate + ATP = UDP-N-acetyl-alpha-D-muramoyl-L-alanyl-gamma-D-glutamyl-meso-2,6-diaminopimelate + ADP + phosphate + H(+) [RHEA:23676]
Member: peptidoglycan glycosyltransferase (EC 2.4.99.28). Genes: mrdB (IPMB12_00455, A0A6G9I7U8), ftsW (IPMB12_04320, A0A6G9I9S3), mrcA (IPMB12_07180, A0A6G9IB84), mrcB (IPMB12_05005, A0A6G9IB92), pbpC (IPMB12_05305, A0A6G9IBQ4), pbpC (IPMB12_07340, A0A6G9ICF8)
  [GlcNAc-(1->4)-Mur2Ac(oyl-L-Ala-gamma-D-Glu-L-Lys-D-Ala-D-Ala)](n)-di-trans,octa-cis-undecaprenyl diphosphate + beta-D-GlcNAc-(1->4)-Mur2Ac(oyl-L-Ala-gamma-D-Glu-L-Lys-D-Ala-D-Ala)-di-trans,octa-cis-undecaprenyl diphosphate = [GlcNAc-(1->4)-Mur2Ac(oyl-L-Ala-gamma-D-Glu-L-Lys-D-Ala-D-Ala)](n+1)-di-trans,octa-cis-undecaprenyl diphosphate + di-trans,octa-cis-undecaprenyl diphosphate + H(+) [RHEA:23708]
Member: UDP-N-acetylmuramoyl-tripeptide--D-alanyl-D-alanine ligase (EC 6.3.2.10). Genes: murF (IPMB12_04305, A0A6G9I9Q6)
  D-alanyl-D-alanine + UDP-N-acetyl-alpha-D-muramoyl-L-alanyl-gamma-D-glutamyl-meso-2,6-diaminopimelate + ATP = UDP-N-acetyl-alpha-D-muramoyl-L-alanyl-gamma-D-glutamyl-meso-2,6-diaminopimeloyl-D-alanyl-D-alanine + ADP + phosphate + H(+) [RHEA:28374]
Member: phospho-N-acetylmuramoyl-pentapeptide-transferase (EC 2.7.8.13). Genes: mraY (IPMB12_04310, A0A6G9IAX0)
  UDP-N-acetyl-alpha-D-muramoyl-L-alanyl-gamma-D-glutamyl-meso-2,6-diaminopimeloyl-D-alanyl-D-alanine + di-trans,octa-cis-undecaprenyl phosphate = di-trans,octa-cis-undecaprenyl diphospho-N-acetyl-alpha-D-muramoyl-L-alanyl-D-glutamyl-meso-2,6-diaminopimeloyl-D-alanyl-D-alanine + UMP [RHEA:28386]
Member: undecaprenyldiphospho-muramoylpentapeptide beta-N-acetylglucosaminyltransferase (EC 2.4.1.227). Genes: murG (IPMB12_04325, A0A6G9IAW4)
  di-trans,octa-cis-undecaprenyl diphospho-N-acetyl-alpha-D-muramoyl-L-alanyl-D-glutamyl-meso-2,6-diaminopimeloyl-D-alanyl-D-alanine + UDP-N-acetyl-alpha-D-glucosamine = di-trans,octa-cis-undecaprenyl diphospho-[N-acetyl-alpha-D-glucosaminyl-(1->4)]-N-acetyl-alpha-D-muramoyl-L-alanyl-D-glutamyl-meso-2,6-diaminopimeloyl-D-alanyl-D-alanine + UDP + H(+) [RHEA:31227]
Other members. Genes: ftsI (IPMB12_04295, A0A6G9I9S0), murJ (IPMB12_03925, A0A6G9IB03), mrdA (IPMB12_00450, A0A6G9IDM4), IPMB12_00460 (A0A6G9IEU3)

Pathway: peptidoglycan biosynthesis (cell wall biogenesis) in Zophobihabitans entericus.
